Terpenoid backbone biosynthesis - Campylobacter ornithocola
KEGG pathway coj00900
Organism: Campylobacter ornithocola (Prokaryotes > Bacteria > Campylobacterota > Campylobacter)
Genes are placed on KEGG's reference pathway by orthology. The organism may not use every step.
Class: Metabolism > Metabolism of terpenoids and polyketides

C5 isoprenoid biosynthesis, non-mevalonate pathway (module M00096, partly present)
Step 1: D-Glyceraldehyde 3-phosphate + Pyruvate <=> 1-Deoxy-D-xylulose 5-phosphate. Pyruvate + D-Glyceraldehyde 3-phosphate <=> 1-Deoxy-D-xylulose 5-phosphate + CO2 (R05636, EC 2.2.1.7). Catalysed by 1-deoxy-D-xylulose-5-phosphate synthase: dxs (CORN_1431).
Step 2: 1-Deoxy-D-xylulose 5-phosphate => 2-C-Methyl-D-erythritol 4-phosphate. 2-C-Methyl-D-erythritol 4-phosphate + NADP+ <=> 1-Deoxy-D-xylulose 5-phosphate + NADPH + H+ (R05688, EC 1.1.1.267). Catalysed by 1-deoxy-D-xylulose-5-phosphate reductoisomerase: dxr (CORN_1616).
Step 3: 2-C-Methyl-D-erythritol 4-phosphate => 4-(Cytidine 5'-diphospho)-2-C-methyl-D-erythritol. 2-C-Methyl-D-erythritol 4-phosphate + CTP <=> 4-(Cytidine 5'-diphospho)-2-C-methyl-D-erythritol + Diphosphate (R05633, EC 2.7.7.60). Catalysed by 2-C-methyl-D-erythritol 4-phosphate cytidylyltransferase / 2-C-methyl-D-erythritol 2,4-cyclodiphosphate synthase: ispDF (CORN_0249).
Step 4: 4-(Cytidine 5'-diphospho)-2-C-methyl-D-erythritol => 2-Phospho-4-(cytidine 5'-diphospho)-2-C-methyl-D-erythritol. 4-(Cytidine 5'-diphospho)-2-C-methyl-D-erythritol + ATP <=> 2-Phospho-4-(cytidine 5'-diphospho)-2-C-methyl-D-erythritol + ADP (R05634, EC 2.7.1.148). Catalysed by 4-diphosphocytidyl-2-C-methyl-D-erythritol kinase: ispE (CORN_1125).
Step 5: 2-Phospho-4-(cytidine 5'-diphospho)-2-C-methyl-D-erythritol => 2-C-Methyl-D-erythritol 2,4-cyclodiphosphate. 2-Phospho-4-(cytidine 5'-diphospho)-2-C-methyl-D-erythritol <=> 2-C-Methyl-D-erythritol 2,4-cyclodiphosphate + CMP (R05637, EC 4.6.1.12). Catalysed by 2-C-methyl-D-erythritol 4-phosphate cytidylyltransferase / 2-C-methyl-D-erythritol 2,4-cyclodiphosphate synthase: ispDF.
Step 6: 2-C-Methyl-D-erythritol 2,4-cyclodiphosphate => 1-Hydroxy-2-methyl-2-butenyl 4-diphosphate. 2-C-Methyl-D-erythritol 2,4-cyclodiphosphate + 2 Reduced ferredoxin <=> 1-Hydroxy-2-methyl-2-butenyl 4-diphosphate + H2O + 2 Oxidized ferredoxin (R08689, EC 1.17.7.1). Catalysed by (E)-4-hydroxy-3-methylbut-2-enyl-diphosphate synthase: ispG (CORN_1252). Alternatively: 1-Hydroxy-2-methyl-2-butenyl 4-diphosphate + H2O + Oxidized flavodoxin <=> 2-C-Methyl-D-erythritol 2,4-cyclodiphosphate + Reduced flavodoxin (R10859, EC 1.17.7.3). Catalysed by (E)-4-hydroxy-3-methylbut-2-enyl-diphosphate synthase: ispG.
Step 7: 1-Hydroxy-2-methyl-2-butenyl 4-diphosphate => Isopentenyl diphosphate. 1-Hydroxy-2-methyl-2-butenyl 4-diphosphate + 2 Reduced ferredoxin + 2 H+ <=> Isopentenyl diphosphate + 2 Oxidized ferredoxin + H2O (R05884, EC 1.17.7.4). Catalysed by 4-hydroxy-3-methylbut-2-en-1-yl diphosphate reductase: ispH (CORN_1263).
Step 8: Isopentenyl diphosphate <=> Dimethylallyl diphosphate. Reaction R01123. No gene is listed for this step.

C10-C20 isoprenoid biosynthesis, bacteria (module M00364, partly present)
Step 1: Dimethylallyl diphosphate + Isopentenyl diphosphate => Geranyl diphosphate. Dimethylallyl diphosphate + Isopentenyl diphosphate <=> Diphosphate + Geranyl diphosphate (R01658, EC 2.5.1.1). Catalysed by geranylgeranyl diphosphate synthase, type II: ispA (CORN_0118).
Step 2: Geranyl diphosphate + Isopentenyl diphosphate => trans,trans-Farnesyl diphosphate. Geranyl diphosphate + Isopentenyl diphosphate <=> Diphosphate + trans,trans-Farnesyl diphosphate (R02003, EC 2.5.1.10). Catalysed by geranylgeranyl diphosphate synthase, type II: ispA.
Step 3: trans,trans-Farnesyl diphosphate + Isopentenyl diphosphate => Geranylgeranyl diphosphate. trans,trans-Farnesyl diphosphate + Isopentenyl diphosphate <=> Diphosphate + Geranylgeranyl diphosphate (R02061, EC 2.5.1.29). Catalysed by geranylgeranyl diphosphate synthase, type II: ispA.

Further reactions
- trans-Anhydromevalonate 5-phosphate => Isopentenyl phosphate. trans-Anhydromevalonate 5-phosphate <=> Isopentenyl phosphate + CO2 (R12895, EC 4.1.1.126). Catalysed by flavin prenyltransferase: ubiX (CORN_0841).
- 1-Hydroxy-2-methyl-2-butenyl 4-diphosphate => Dimethylallyl diphosphate. Dimethylallyl diphosphate + 2 Oxidized ferredoxin + H2O <=> 1-Hydroxy-2-methyl-2-butenyl 4-diphosphate + 2 Reduced ferredoxin + 2 H+ (R08210, EC 1.17.7.4). Catalysed by 4-hydroxy-3-methylbut-2-en-1-yl diphosphate reductase: ispH.
- trans,trans-Farnesyl diphosphate => di-trans,poly-cis-Undecaprenyl diphosphate. trans,trans-Farnesyl diphosphate + 8 Isopentenyl diphosphate <=> di-trans,poly-cis-Undecaprenyl diphosphate + 8 Diphosphate (R06447, EC 2.5.1.31). Catalysed by undecaprenyl diphosphate synthase: ispU (CORN_1042).
- trans,trans-Farnesyl diphosphate => all-trans-Octaprenyl diphosphate. trans,trans-Farnesyl diphosphate + 5 Isopentenyl diphosphate <=> all-trans-Octaprenyl diphosphate + 5 Diphosphate (R09248, EC 2.5.1.90). Catalysed by octaprenyl-diphosphate synthase: ispB (CORN_0870).
